(R,R)-butane-2,3-diol biosynthesis in Phialocephala subalpina

Class: Polyol metabolism. Proteins placed by automatic annotation (unreviewed entries).

Sub-pathway: (R,R)-butane-2,3-diol from pyruvate
Step 2 of 3: acetolactate decarboxylase (EC 4.1.1.5). Genes: PAC_12871 (A0A1L7XD73)
  (2S)-2-acetolactate + H(+) = (R)-acetoin + CO2 [RHEA:21580]
